Energy Metabolism in Brevibacillus massiliensis
Subsystem of EMBL GEMs Brevibacillus massiliensis, a genome-scale metabolic model of Brevibacillus massiliensis. It holds 3 reactions and 4 genes.
The model file names no subsystems; reactions are grouped by the subsystem or pathway that their identifiers have in BiGG, VMH, KEGG or MetaCyc, so a group may be only a fragment of its pathway.

reaction | equation | compartment | EC | gene rule | PMID
Menaquinone:FAD oxidoreductase | FADH2 + Menaquinone 8 -> FAD + Menaquinol 8 | cytosol | - | (WP_019120242.1 and WP_019122571.1 and WP_081590239.1) or (WP_019122271.1 and WP_019122571.1 and WP_081590239.1) | -
Quinon:iron(III) oxidoreductase | 2 Fe3+ [extracellular space] + Ubiquinol [cytosol] -> 2 Fe2+ [extracellular space] + 2 H+ [extracellular space] + Ubiquinone [cytosol] | several | - | - | -
NAD:FAD oxidoreductase | FADH2 + 2 NAD+ + Ferredoxin (reduced form 4:2) <-> FAD + 2 NADH + Ferredoxin (oxidized form 4:2) | cytosol | - | (WP_019120242.1 and WP_081590239.1) or (WP_019122271.1 and WP_081590239.1) | -